AGORA2 Tessaracoccus massiliensis SIT6: Lysine metabolism
Organism: Tessaracoccus massiliensis SIT6
5 reactions and 5 genes.

- L-2-Amino-6-oxopimelate => H2O + H+ + 2,3,4,5-Tetrahydrodipicolinate in the cytosol. L-2-Amino-6-oxopimelate conversion to 2,3,4,5-Tetrahydrodipicolinate (spontaneous), no gene assigned.
- H2O + Succinyl-CoA + 2,3,4,5-Tetrahydrodipicolinate => CoA + N-Succinyl-2-L-amino-6-oxoheptanedioate in the cytosol. tetrahydrodipicolinate succinylase (EC 2.3.1.117), encoded by BN1186_RS05115.
- H2O + N-Succinyl-LL-2,6-diaminoheptanedioate => LL-2,6-Diaminoheptanedioate + Succinate in the cytosol. succinyl-diaminopimelate desuccinylase (EC 3.5.1.18), encoded by BN1186_RS05105.
- LL-2,6-Diaminoheptanedioate <=> meso-2,6-Diaminoheptanedioate in the cytosol. diaminopimelate epimerase (EC 5.1.1.7), encoded by BN1186_RS13690.
- meso-2,6-Diaminoheptanedioate + H+ => CO2 + L-lysine in the cytosol. diaminopimelate decarboxylase (EC 4.1.1.20), encoded by BN1186_RS13380 or BN1186_RS14825.